Pathway: O-Antigen nucleotide sugar biosynthesis - Beijerinckiaceae bacterium RH AL1
KEGG pathway bbar00541
Organism: Beijerinckiaceae bacterium RH AL1 (Prokaryotes > Bacteria > Alphaproteobacteria > unclassified Beijerinckiaceae)
Projected from a reference pathway through KEGG orthologs, so not all of it need apply to this organism.
Class: Metabolism > Glycan biosynthesis and metabolism

dTDP-L-Rha biosynthesis, Glc-1P => dTDP-L-Rha (module M00793, complete in this genome):
Step 1: D-Glucose 1-phosphate => dTDP-glucose. dTTP + D-Glucose 1-phosphate <=> Diphosphate + dTDP-glucose (R02328, EC 2.7.7.24). Catalysed by glucose-1-phosphate thymidylyltransferase: rmlA (RHAL1_03716).
Step 2: dTDP-glucose => dTDP-4-oxo-6-deoxy-D-glucose. dTDP-glucose <=> dTDP-4-oxo-6-deoxy-D-glucose + H2O (R06513, EC 4.2.1.46). Catalysed by dTDP-glucose 4,6-dehydratase: rmlB (RHAL1_03714).
Step 3: dTDP-4-oxo-6-deoxy-D-glucose <=> dTDP-4-dehydro-beta-L-rhamnose (R06514, EC 5.1.3.13). Catalysed by dTDP-4-dehydrorhamnose 3,5-epimerase: rmlC_1 (RHAL1_00278), RHAL1_00375, rmlC_2 (RHAL1_03713).
Step 4: dTDP-4-dehydro-beta-L-rhamnose => dTDP-L-rhamnose. dTDP-L-rhamnose + NADP+ <=> dTDP-4-dehydro-beta-L-rhamnose + NADPH + H+ (R02777, EC 1.1.1.133). Catalysed by dTDP-4-dehydrorhamnose reductase: rmlD (RHAL1_03715).

GDP-D-Rha biosynthesis, GDP-Man => GDP-D-Rha (module M01018, complete in this genome):
Step 1: GDP-mannose => GDP-4-dehydro-6-deoxy-D-mannose. GDP-mannose <=> GDP-4-dehydro-6-deoxy-D-mannose + H2O (R00888, EC 4.2.1.47). Catalysed by GDPmannose 4,6-dehydratase: gmd (RHAL1_00380).
Step 2: GDP-4-dehydro-6-deoxy-D-mannose => GDP-6-deoxy-D-mannose. GDP-6-deoxy-D-mannose + NAD+ <=> GDP-4-dehydro-6-deoxy-D-mannose + NADH + H+ (R03397, EC 1.1.1.281). Catalysed by GDP-4-dehydro-6-deoxy-D-mannose reductase: RHAL1_00379. Alternatively: GDP-6-deoxy-D-mannose + NADP+ <=> GDP-4-dehydro-6-deoxy-D-mannose + NADPH + H+ (R03399, EC 1.1.1.281). Catalysed by GDP-4-dehydro-6-deoxy-D-mannose reductase: RHAL1_00379.

CDP-Tyv biosynthesis, Glc-1P => CDP-Par => CDP-Tyv (module M01029, partly present):
Step 1: D-Glucose 1-phosphate <=> CDP-glucose. CTP + D-Glucose 1-phosphate <=> Diphosphate + CDP-glucose (R00956, EC 2.7.7.33). Catalysed by glucose-1-phosphate cytidylyltransferase: rfbF (RHAL1_00378).
Step 2: CDP-glucose => CDP-4-dehydro-6-deoxy-D-glucose. CDP-glucose <=> CDP-4-dehydro-6-deoxy-D-glucose + H2O (R02426, EC 4.2.1.45). Catalysed by CDP-glucose 4,6-dehydratase: rfbG (RHAL1_00377).
Step 3: CDP-4-dehydro-6-deoxy-D-glucose => CDP-4-dehydro-3,6-dideoxy-D-glucose. CDP-4-dehydro-3,6-dideoxy-D-glucose + NAD+ + H2O <=> CDP-4-dehydro-6-deoxy-D-glucose + NADH + H+ (R03391, EC 1.17.1.1). Catalysed by CDP-4-dehydro-6-deoxyglucose reductase, E1: rfbH (RHAL1_00822). Alternatively: CDP-4-dehydro-3,6-dideoxy-D-glucose + NADP+ + H2O <=> CDP-4-dehydro-6-deoxy-D-glucose + NADPH + H+ (R03392, EC 1.17.1.1). Catalysed by CDP-4-dehydro-6-deoxyglucose reductase, E1: rfbH.
Step 4: CDP-4-dehydro-3,6-dideoxy-D-glucose => CDP-3,6-dideoxy-D-glucose. Reaction R04265. No gene is listed for this step.
Step 5: CDP-3,6-dideoxy-D-glucose <=> CDP-3,6-dideoxy-D-mannose (R04266, EC 5.1.3.10). Catalysed by CDP-paratose 2-epimerase: rfbE (RHAL1_03203).

Further reactions:
UDP-glucose => UDP-glucuronate. UDP-glucose + H2O + 2 NAD+ <=> UDP-glucuronate + 2 NADH + 2 H+ (R00286, EC 1.1.1.22). Catalysed by UDPglucose 6-dehydrogenase: rkpK (RHAL1_03712).
GDP-4-dehydro-6-deoxy-D-mannose => GDP-L-fucose. GDP-L-fucose + NADP+ <=> GDP-4-dehydro-6-deoxy-D-mannose + NADPH + H+ (R05692, EC 1.1.1.271). Catalysed by GDP-L-fucose synthase: fcl (RHAL1_00382).
D-Mannose 1-phosphate <=> GDP-mannose. GTP + D-Mannose 1-phosphate <=> Diphosphate + GDP-mannose (R00885, EC 2.7.7.13). Catalysed by mannose-1-phosphate guanylyltransferase / mannose-6-phosphate isomerase: xanB (RHAL1_03758).
D-Glucose 1-phosphate <=> UDP-glucose. UTP + D-Glucose 1-phosphate <=> Diphosphate + UDP-glucose (R00289, EC 2.7.7.9). Catalysed by UTP--glucose-1-phosphate uridylyltransferase: exoN (RHAL1_03599).
N-Acetyl-alpha-D-glucosamine 1-phosphate => UDP-N-acetyl-alpha-D-glucosamine. UTP + N-Acetyl-alpha-D-glucosamine 1-phosphate <=> Diphosphate + UDP-N-acetyl-alpha-D-glucosamine (R00416, EC 2.7.7.23). Catalysed by bifunctional UDP-N-acetylglucosamine pyrophosphorylase / glucosamine-1-phosphate N-acetyltransferase: glmU (RHAL1_00388).

Modules complete in this genome:
dTDP-L-Rha biosynthesis, Glc-1P => dTDP-L-Rha (M00793)
GDP-L-Fuc biosynthesis, GDP-Man => GDP-L-Fuc (M01016)
GDP-D-Rha biosynthesis, GDP-Man => GDP-D-Rha (M01018)
